Biosynthesis of unsaturated fatty acids - Streptomyces argyrophylli
KEGG pathway sarg01040
Organism: Streptomyces argyrophylli (Prokaryotes > Bacteria > Actinomycetota > Streptomyces)
Derived from the reference map by orthology, which does not show that the pathway is active here.
Class: Metabolism > Lipid metabolism

[Reactions]
  Palmitoyl-CoA => Hexadecanoic acid. Palmitoyl-CoA + H2O <=> CoA + Hexadecanoic acid (R01274, EC 3.1.2.20). Catalysed by acyl-CoA thioesterase II: HKX69_21905, HKX69_30545.
  Octadecanoyl-[acyl-carrier protein] => Oleoyl-[acyl-carrier protein]. Octadecanoyl-[acyl-carrier protein] + 2 Reduced ferredoxin + Oxygen + 2 H+ <=> Oleoyl-[acyl-carrier protein] + 2 Oxidized ferredoxin + 2 H2O (R03370, EC 1.14.19.2). Catalysed by acyl-[acyl-carrier protein] desaturase: HKX69_04710.
  Stearoyl-CoA => Oleoyl-CoA. Stearoyl-CoA + 2 Ferrocytochrome b5 + Oxygen + 2 H+ <=> Oleoyl-CoA + 2 Ferricytochrome b5 + 2 H2O (R02222, EC 1.14.19.1). Catalysed by stearoyl-CoA desaturase (Delta-9 desaturase): HKX69_20120.
  Palmitoyl-CoA => Palmitoleoyl-CoA. Palmitoyl-CoA + 2 Ferrocytochrome b5 + Oxygen + 2 H+ <=> Palmitoleoyl-CoA + 2 Ferricytochrome b5 + 2 H2O (R12173, EC 1.14.19.1). Catalysed by stearoyl-CoA desaturase (Delta-9 desaturase): HKX69_20120.
